Pathway: Alanine, aspartate and glutamate metabolism - Mycobacterium shottsii
KEGG pathway msho00250
Organism: Mycobacterium shottsii (Prokaryotes > Bacteria > Actinomycetota > Mycobacterium)
Projected from a reference pathway through KEGG orthologs, so not all of it need apply to this organism.
Class: Metabolism > Amino acid metabolism

## GABA (gamma-Aminobutyrate) shunt (module M00027, complete in this genome)
1. L-Glutamate => 4-Aminobutanoate. L-Glutamate <=> 4-Aminobutanoate + CO2 (R00261, EC 4.1.1.15). Catalysed by glutamate decarboxylase: gadB (MSHO_29460).
2. 4-Aminobutanoate <=> Succinate semialdehyde. 4-Aminobutanoate + 2-Oxoglutarate <=> Succinate semialdehyde + L-Glutamate (R01648, EC 2.6.1.19). Catalysed by 4-aminobutyrate aminotransferase / (S)-3-amino-2-methylpropionate transaminase / 5-aminovalerate transaminase: gabT (MSHO_50410).
3. Succinate semialdehyde => Succinate. Succinate semialdehyde + NAD+ + H2O <=> Succinate + NADH + H+ (R00713, EC 1.2.1.16). Catalysed by succinate-semialdehyde dehydrogenase / glutarate-semialdehyde dehydrogenase: gabD1 (MSHO_18990), MSHO_38490. Alternatively: Succinate semialdehyde + NADP+ + H2O <=> Succinate + NADPH + H+ (R00714, EC 1.2.1.16, 1.2.1.79). Catalysed by succinate-semialdehyde dehydrogenase / glutarate-semialdehyde dehydrogenase: gabD1, MSHO_38490.

## Further reactions
- L-Glutamate <=> Ammonia + 2-Oxoglutarate. L-Glutamate + NAD+ + H2O <=> 2-Oxoglutarate + Ammonia + NADH + H+ (R00243, EC 1.4.1.2). Catalysed by glutamate dehydrogenase: gdh (MSHO_30940).
- L-Glutamate <=> Ammonia + 2-Oxoglutarate. L-Glutamate + NADP+ + H2O <=> 2-Oxoglutarate + Ammonia + NADPH + H+ (R00248, EC 1.4.1.13). Catalysed by glutamate synthase (NADPH) large chain: gltB (MSHO_07970); glutamate synthase (NADPH) small chain: gltD (MSHO_07980).
- L-Glutamine + 2-Oxoglutarate => L-Glutamate. 2 L-Glutamate + NADP+ <=> L-Glutamine + 2-Oxoglutarate + NADPH + H+ (R00114, EC 1.4.1.13). Catalysed by glutamate synthase (NADPH) large chain: gltB; glutamate synthase (NADPH) small chain: gltD.
- L-Glutamate => L-Glutamine. ATP + L-Glutamate + Ammonia <=> ADP + Orthophosphate + L-Glutamine (R00253, EC 6.3.1.2). Catalysed by glutamine synthetase: glnA3 (MSHO_41360), glnA1 (MSHO_46930), glnA2 (MSHO_47000).
- L-Glutamine => Ammonia + L-Glutamate. L-Glutamine + H2O <=> L-Glutamate + Ammonia (R00256, EC 3.5.1.2, 6.3.5.5). Catalysed by carbamoyl-phosphate synthase large subunit: carB (MSHO_34390); carbamoyl-phosphate synthase small subunit: carA (MSHO_34380); phosphoribosylformylglycinamidine synthase subunit PurQ / glutaminase: purQ (MSHO_20730).
- L-Glutamine => Carbamoyl phosphate. 2 ATP + L-Glutamine + HCO3- + H2O <=> 2 ADP + Orthophosphate + L-Glutamate + Carbamoyl phosphate (R00575, EC 6.3.5.5). Catalysed by carbamoyl-phosphate synthase large subunit: carB; carbamoyl-phosphate synthase small subunit: carA.
- L-Glutamine => D-Glucosamine 6-phosphate. L-Glutamine + D-Fructose 6-phosphate <=> L-Glutamate + D-Glucosamine 6-phosphate (R00768, EC 2.6.1.16). Catalysed by glutamine---fructose-6-phosphate transaminase (isomerizing): glmS (MSHO_29420).
- L-Glutamine => 5-Phosphoribosylamine. 5-Phosphoribosylamine + Diphosphate + L-Glutamate <=> L-Glutamine + 5-Phospho-alpha-D-ribose 1-diphosphate + H2O (R01072, EC 2.4.2.14). Catalysed by amidophosphoribosyltransferase: purF (MSHO_20910).
- (S)-1-Pyrroline-5-carboxylate <=> L-Glutamate. (S)-1-Pyrroline-5-carboxylate + NAD+ + 2 H2O <=> L-Glutamate + NADH + H+ (R00707, EC 1.2.1.88). Catalysed by 1-pyrroline-5-carboxylate dehydrogenase: rocA (MSHO_15060).
- (S)-1-Pyrroline-5-carboxylate <=> L-Glutamate. (S)-1-Pyrroline-5-carboxylate + NADP+ + 2 H2O <=> L-Glutamate + NADPH + H+ (R00708, EC 1.2.1.88). Catalysed by 1-pyrroline-5-carboxylate dehydrogenase: rocA.
- L-Alanine <=> Pyruvate. L-Alanine + 2-Oxoglutarate <=> Pyruvate + L-Glutamate (R00258, EC 2.6.1.2). Catalysed by alanine-synthesizing transaminase: aspC (MSHO_23390).
- Pyruvate => L-Alanine. L-Alanine + NAD+ + H2O <=> Pyruvate + Ammonia + NADH + H+ (R00396, EC 1.4.1.1). Catalysed by alanine dehydrogenase: ald (MSHO_52670).
- L-Aspartate => Oxaloacetate. L-Aspartate + H2O + Oxygen <=> Oxaloacetate + Ammonia + Hydrogen peroxide (R00357, EC 1.4.3.16). Catalysed by L-aspartate oxidase: nadB (MSHO_36140).
- L-Asparagine => L-Aspartate. L-Asparagine + H2O <=> L-Aspartate + Ammonia (R00485, EC 3.5.1.1). Catalysed by L-asparaginase: ansA (MSHO_35790).
- L-Aspartate <=> L-Asparagine. ATP + L-Aspartate + L-Glutamine + H2O <=> AMP + Diphosphate + L-Asparagine + L-Glutamate (R00578, EC 6.3.5.4). Catalysed by asparagine synthase (glutamine-hydrolysing): asnB (MSHO_46580).
- L-Aspartate => N6-(1,2-Dicarboxyethyl)-AMP. GTP + IMP + L-Aspartate <=> GDP + Orthophosphate + N6-(1,2-Dicarboxyethyl)-AMP (R01135, EC 6.3.4.4). Catalysed by adenylosuccinate synthase: purA (MSHO_24040).
- N6-(1,2-Dicarboxyethyl)-AMP => Fumarate. N6-(1,2-Dicarboxyethyl)-AMP <=> Fumarate + AMP (R01083, EC 4.3.2.2). Catalysed by adenylosuccinate lyase: purB (MSHO_03650).
- L-Aspartate => N-Carbamoyl-L-aspartate. Carbamoyl phosphate + L-Aspartate <=> Orthophosphate + N-Carbamoyl-L-aspartate (R01397, EC 2.1.3.2). Catalysed by aspartate carbamoyltransferase catalytic subunit: pyrB (MSHO_34350).
- L-Aspartate => N-(L-Arginino)succinate. ATP + L-Citrulline + L-Aspartate <=> AMP + Diphosphate + N-(L-Arginino)succinate (R01954, EC 6.3.4.5). Catalysed by argininosuccinate synthase: argG (MSHO_37190).
- N-(L-Arginino)succinate => Fumarate. N-(L-Arginino)succinate <=> Fumarate + L-Arginine (R01086, EC 4.3.2.1). Catalysed by argininosuccinate lyase: argH (MSHO_37200).

## Compounds on the reference map, across all species
Ammonia; Pyruvate; L-Glutamate; 2-Oxoglutarate; Oxaloacetate; L-Alanine; Succinate; L-Aspartate; L-Glutamine; Fumarate; L-Asparagine; Citrate; Carbamoyl phosphate; Succinate semialdehyde; 4-Aminobutanoate; D-Glucosamine 6-phosphate; D-Aspartate; N-Carbamoyl-L-aspartate; 2-Oxoglutaramate; N-Acetyl-L-aspartate; 2-Oxosuccinamate; 5-Phosphoribosylamine; N-(L-Arginino)succinate; N6-(1,2-Dicarboxyethyl)-AMP; (S)-1-Pyrroline-5-carboxylate; N-Acetylaspartylglutamate; beta-Citryl-L-glutamate; N-Acetylaspartylglutamylglutamate

## Modules complete in this genome
- GABA (gamma-Aminobutyrate) shunt (M00027)

## Related pathways
- Glycolysis / Gluconeogenesis; Citrate cycle (TCA cycle); Arginine biosynthesis; Purine metabolism; Pyrimidine metabolism; Glycine, serine and threonine metabolism; Monobactam biosynthesis; Lysine biosynthesis; Arginine and proline metabolism; Histidine metabolism; beta-Alanine metabolism; Cyanoamino acid metabolism; D-Amino acid metabolism; Glutathione metabolism; Amino sugar and nucleotide sugar metabolism; Pyruvate metabolism; Glyoxylate and dicarboxylate metabolism; Butanoate metabolism; C5-Branched dibasic acid metabolism; Nicotinate and nicotinamide metabolism; Pantothenate and CoA biosynthesis; Porphyrin metabolism; Nitrogen metabolism
